L-phenylalanine biosynthesis in Pisolithus tinctorius Marx 270

Class: Amino-acid biosynthesis. Proteins placed by automatic annotation (unreviewed entries).

Other members. Genes: M404DRAFT_134442 (A0A0C3PJ72)
